Pathway: Arabinogalactan biosynthesis - Mycobacterium - Corynebacterium urogenitale
KEGG pathway cuo00572
Organism: Corynebacterium urogenitale (Prokaryotes > Bacteria > Actinomycetota > Corynebacterium)
Genes are placed on KEGG's reference pathway by orthology. The organism may not use every step.
Class: Metabolism > Glycan biosynthesis and metabolism

Galactofuranan biosynthesis, decaprenyl phosphate + UDP-GlcNAc (+ dTDP-Rha/UDP-Galf) => GL-5 (module M00888, complete in this genome)
1) Decaprenol phosphate + UDP-N-acetyl-D-glucosamine => GlcNAc-pyrophosphoryldecaprenol. UDP-N-acetyl-D-glucosamine + Decaprenol phosphate <=> UMP + GlcNAc-pyrophosphoryldecaprenol (R12075, EC 2.7.8.35). Catalysed by UDP-GlcNAc:undecaprenyl-phosphate/decaprenyl-phosphate GlcNAc-1-phosphate transferase: wecA (CUROG_06765).
2) GlcNAc-pyrophosphoryldecaprenol + dTDP-L-rhamnose => Rhamnosyl-N-acetyl-glucosaminyl-decaprenyl diphosphate. dTDP-L-rhamnose + GlcNAc-pyrophosphoryldecaprenol <=> dTDP + Rhamnosyl-N-acetyl-glucosaminyl-decaprenyl diphosphate (R12077, EC 2.4.1.289). Catalysed by N-acetylglucosaminyl-diphospho-decaprenol L-rhamnosyltransferase: wbbL (CUROG_08080).
3) Rhamnosyl-N-acetyl-glucosaminyl-decaprenyl diphosphate + UDP-alpha-D-galactofuranose => Glycolipid 3. UDP-alpha-D-galactofuranose + Rhamnosyl-N-acetyl-glucosaminyl-decaprenyl diphosphate <=> UDP + Glycolipid 3 (R12078, EC 2.4.1.287). Catalysed by rhamnopyranosyl-N-acetylglucosaminyl-diphospho-decaprenol beta-1,3/1,4-galactofuranosyltransferase: glfT2 (CUROG_10185).
4) Glycolipid 3 => Glycolipid 4. UDP-alpha-D-galactofuranose + Glycolipid 3 <=> UDP + Glycolipid 4 (R12079, EC 2.4.1.287). Catalysed by rhamnopyranosyl-N-acetylglucosaminyl-diphospho-decaprenol beta-1,3/1,4-galactofuranosyltransferase: glfT2.
5) Glycolipid 4 => Glycolipid 5. UDP-alpha-D-galactofuranose + Glycolipid 4 <=> UDP + Glycolipid 5 (R12080, EC 2.4.1.288). Catalysed by galactofuranosylgalactofuranosylrhamnosyl-N-acetylglucosaminyl-diphospho-decaprenol beta-1,5/1,6-galactofuranosyltransferase: glfT1 (CUROG_00980).

Other genes on the map
  aftA (CUROG_00770): Arabinofuranosyltransferase AftA [K13686; EC 2.4.2.46]
  aftC (CUROG_05480): Alpha-(1->3)-arabinofuranosyltransferase [K16647; EC 2.4.2.47]
  aftD (CUROG_01160): Alpha-(1->3)-arabinofuranosyltransferase [K16648; EC 2.4.2.-]
  lytR (CUROG_08090): Transcriptional regulator LytR [K27775]

Modules complete in this genome
  Galactofuranan biosynthesis, decaprenyl phosphate + UDP-GlcNAc (+ dTDP-Rha/UDP-Galf) => GL-5 (M00888)
